Propanoate degradation in Jonesia denitrificans DSM 20603

Class: Organic acid metabolism. Proteins placed by automatic annotation (unreviewed entries).

Member: aconitate hydratase (EC 4.2.1.3). Genes: Jden_1402 (C7R4J8)
  citrate = D-threo-isocitrate [RHEA:10336]
